Carbohydrate-active enzymes of one genome, by CAZy family (locus or protein name [GenBank protein]).
Glycoside Hydrolases (GH) in 114 proteins; GlycosylTransferases (GT) in 69 proteins; Polysaccharide Lyases (PL) in 2 proteins; Carbohydrate Esterases (CE) in 8 proteins; Carbohydrate-Binding Modules (CBM) in 19 proteins

GH1 (3): RBB76_02185 [XWK83496.1]; RBB76_04755 [XWK83977.1]; RBB76_05845 [XWK84190.1]
GH2 (5): RBB76_22800 (fragment) [XWK82516.1]; RBB76_22855 [XWK82526.1]; RBB76_08205 [XWK84633.1]; RBB76_12065 [XWK85369.1]; RBB76_11085 [XWK85183.1]
GH2+CBM32+CBM57+GH64 (1): RBB76_01250 [XWK83321.1]
GH2+CBM57 (1): RBB76_25100 [XWK82953.1]
GH3 (10): RBB76_09665 [XWK84907.1]; RBB76_00430 [XWK83162.1]; RBB76_22540 (BglX) [XWK82466.1]; RBB76_10785 [XWK85124.1]; RBB76_01370 [XWK83343.1]; RBB76_02270 [XWK83513.1]; RBB76_12035 [XWK85363.1]; RBB76_02415 [XWK83538.1]; RBB76_00770 [XWK83228.1]; RBB76_12110 [XWK85378.1]
GH5 (1): RBB76_24420 [XWK82821.1]
GH6 (1): RBB76_00450 [XWK83166.1]
GH8 (1): RBB76_10815 [XWK85130.1]
GH9 (2): RBB76_01900 [XWK83441.1]; RBB76_06100 [XWK84239.1]
GH13 (15): RBB76_21850 [XWK82332.1]; RBB76_21855 [XWK82333.1]; RBB76_05165 [XWK85493.1]; RBB76_08625 (TreS) [XWK84711.1]; RBB76_08620 [XWK84710.1]; RBB76_04495 [XWK83932.1]; RBB76_03600 (TreY) [XWK83761.1]; RBB76_06970 [XWK84394.1]; RBB76_05170 [XWK84059.1]; RBB76_06965 (fragment) [XWK84393.1]; RBB76_25045 [XWK82942.1]; RBB76_16530 [XWK81336.1]; RBB76_00560 [XWK83187.1]; RBB76_12625 [XWK80594.1]; RBB76_16535 [XWK81337.1]
GH15 (2): RBB76_12255 [XWK85406.1]; RBB76_03605 [XWK83762.1]
GH16 (1): RBB76_14725 [XWK81000.1]
GH18 (3): RBB76_11535 [XWK85270.1]; RBB76_13915 [XWK80842.1]; RBB76_01915 [XWK83444.1]
GH18+CE4+GT2 (1): RBB76_00735 [XWK83221.1]
GH20 (2): RBB76_00630 [XWK83201.1]; RBB76_12085 [XWK85373.1]
GH23 (3): RBB76_03100 [XWK83672.1]; RBB76_14660 [XWK80987.1]; RBB76_22145 [XWK82390.1]
GH23+CBM50+CBM50 (1): RBB76_11210 [XWK85208.1]
GH27 (3): RBB76_12320 [XWK85419.1]; RBB76_08945 [XWK84771.1]; RBB76_22680 [XWK82493.1]
GH27+CBM35+CBM35 (2): RBB76_13350 [XWK80735.1]; RBB76_19155 [XWK81829.1]
GH28 (1): RBB76_22905 [XWK82536.1]
GH29 (2): RBB76_22740 [XWK82504.1]; RBB76_13275 (fragment) [XWK80720.1]
GH31 (2): RBB76_11660 [XWK85294.1]; RBB76_10885 [XWK85143.1]
GH32 (1): RBB76_17365 [XWK81491.1]
GH35 (2): RBB76_22820 [XWK82520.1]; RBB76_09075 [XWK84795.1]
GH36 (6): RBB76_11815 [XWK85321.1]; RBB76_13330 [XWK80731.1]; RBB76_13435 [XWK80751.1]; RBB76_19150 [XWK81828.1]; RBB76_13340 [XWK80733.1]; RBB76_22900 [XWK82535.1]
GH38 (1): RBB76_16310 [XWK81294.1]
GH39 (2): RBB76_17245 [XWK81468.1]; RBB76_17250 [XWK81469.1]
GH44 (2): RBB76_00245 (fragment) [XWK85628.1]; RBB76_00235 (fragment) [XWK83130.1]
GH51 (1): RBB76_22720 [XWK82500.1]
GH55 (2): RBB76_02440 [XWK83543.1]; RBB76_24595 (fragment) [XWK82855.1]
GH55+CBMnc (1): RBB76_01425 [XWK83352.1]
GH57 (2): RBB76_09355 [XWK84850.1]; RBB76_16280 [XWK81288.1]
GH65 (1): RBB76_20620 [XWK82100.1]
GH77 (1): RBB76_19200 (MalQ) [XWK81837.1]
GH78 (1): RBB76_08600 [XWK84706.1]
GH89 (1): RBB76_15315 [XWK81109.1]
GH92 (1): RBB76_13920 [XWK80843.1]
GH95 (2): RBB76_13325 [XWK80730.1]; RBB76_22685 [XWK82494.1]
GH97 (2): RBB76_01380 [XWK83344.1]; RBB76_19140 [XWK81826.1]
GH105 (1): RBB76_01730 [XWK83410.1]
GH109 (1): RBB76_13400 [XWK80744.1]
GH125 (1): RBB76_13925 [XWK80844.1]
GH128 (1): RBB76_03850 (fragment) [XWK83808.1]
GH130 (1): RBB76_05230 [XWK84070.1]
GH144 (1): RBB76_11570 [XWK85277.1]
GH146 (1): RBB76_09085 [XWK84797.1]
GH147 (1): RBB76_22780 (fragment) [XWK82512.1]
GH171 (1): RBB76_00640 [XWK83203.1]
GHnc (6): RBB76_08605 (fragment) [XWK84707.1]; RBB76_08690 (fragment) [XWK84724.1]; RBB76_18305 (fragment) [XWK81668.1]; RBB76_11470 [XWK85257.1]; RBB76_01740 [XWK83412.1]; RBB76_10870 [XWK85140.1]
GT1 (2): RBB76_09595 [XWK84895.1]; RBB76_00105 [XWK83105.1]
GT2 (29): RBB76_09175 [XWK84815.1]; RBB76_04915 [XWK84009.1]; RBB76_23675 [XWK82681.1]; RBB76_18245 [XWK81658.1]; RBB76_19680 [XWK81927.1]; RBB76_02905 [XWK83636.1]; RBB76_02925 [XWK83640.1]; RBB76_02940 [XWK83643.1]; RBB76_04855 [XWK83997.1]; RBB76_06105 [XWK84240.1]; RBB76_18890 [XWK81779.1]; RBB76_07580 [XWK84512.1]; RBB76_25155 [XWK82963.1]; RBB76_02875 [XWK83630.1]; RBB76_01965 [XWK83453.1]; RBB76_04865 [XWK83999.1]; RBB76_07565 [XWK84509.1]; RBB76_01190 [XWK83309.1]; RBB76_07575 [XWK84511.1]; RBB76_14810 [XWK85546.1]; RBB76_06990 [XWK84398.1]; RBB76_16970 [XWK81416.1]; RBB76_08875 [XWK84759.1]; RBB76_07340 [XWK84467.1]; RBB76_19540 (BcsA) [XWK81900.1]; RBB76_04995 [XWK84025.1]; RBB76_23920 [XWK82726.1]; RBB76_02490 [XWK83553.1]; RBB76_24810 [XWK82897.1]
GT4 (16): RBB76_23670 [XWK82680.1]; RBB76_24610 [XWK82858.1]; RBB76_19100 (GlgA) [XWK81818.1]; RBB76_04895 [XWK84005.1]; RBB76_04845 [XWK83995.1]; RBB76_25015 [XWK82936.1]; RBB76_24640 (fragment) [XWK82864.1]; RBB76_02865 [XWK83628.1]; RBB76_24600 [XWK82856.1]; RBB76_08700 [XWK84726.1]; RBB76_00780 (BshA) [XWK83230.1]; RBB76_23560 [XWK82661.1]; RBB76_25010 [XWK82935.1]; RBB76_22945 [XWK82544.1]; RBB76_04900 [XWK84006.1]; RBB76_25005 [XWK82934.1]
GT5 (1): RBB76_18005 (GlgA) [XWK81614.1]
GT9 (1): RBB76_04550 [XWK83942.1]
GT19 (1): RBB76_19235 (LpxB) [XWK85584.1]
GT21 (2): RBB76_16230 [XWK81278.1]; RBB76_10205 (HpnI) [XWK85011.1]
GT26 (2): RBB76_24590 [XWK82854.1]; RBB76_01445 [XWK83355.1]
GT28 (1): RBB76_16035 (MurG) [XWK85560.1]
GT30 (1): RBB76_04540 [XWK85491.1]
GT35 (3): RBB76_05935 [XWK84208.1]; RBB76_20260 (GlgP) [XWK82037.1]; RBB76_11865 (GlgP) (fragment) [XWK85330.1]
GT51 (2): RBB76_18755 [XWK81752.1]; RBB76_15010 [XWK81050.1]
GT60 (1): RBB76_19465 [XWK81886.1]
GT81 (1): RBB76_03610 [XWK83763.1]
GT84+GH189 (1): RBB76_18550 [XWK81713.1]
GT119 (2): RBB76_16030 (FtsW) [XWK81239.1]; RBB76_14790 (RodA) [XWK81013.1]
GTnc (2): RBB76_20910 [XWK82154.1]; RBB76_13230 [XWK80711.1]
PL9 (1): RBB76_13375 [XWK80740.1]
PL38 (1): RBB76_18565 [XWK81716.1]
CE4 (2): RBB76_07685 [XWK84532.1]; RBB76_16965 [XWK81415.1]
CE9 (1): RBB76_05765 (NagA) [XWK84174.1]
CE11 (1): RBB76_10330 (LpxC) [XWK85034.1]
CE14 (1): RBB76_03875 (Bshb1) [XWK83813.1]
CE20 (1): RBB76_10535 [XWK85074.1]
CBM13 (1): RBB76_21635 [XWK82290.1]
CBM41+CBM41+CBM48+GH13 (1): RBB76_00475 (PulA) [XWK83170.1]
CBM48+CEnc (1): RBB76_10725 [XWK85112.1]
CBM48+GH13 (4): RBB76_21365 (GlgX) [XWK82241.1]; RBB76_20200 (GlgX) [XWK82025.1]; RBB76_00565 (GlgX) [XWK83188.1]; RBB76_03595 (TreZ) [XWK83760.1]
CBM50 (1): RBB76_08260 [XWK84644.1]
CBM57 (1): RBB76_16925 [XWK81407.1]
CBM96+CBM12+CBM12+CBM12+CBM12 (1): RBB76_18595 [XWK81722.1]

This is Tunturiibacter psychrotolerans X4BP1.